Gut microbiome atlas model msp_0358: Transport
Organism: unclassified Anaerobutyricum (metagenomic species pangenome msp_0358)
158 reactions.
The model file names no subsystems; reactions are grouped by the subsystem or pathway that their identifiers have in BiGG, VMH, KEGG or MetaCyc, so a group may be only a fragment of its pathway.

reaction | equation | compartment | EC | gene rule | PMID
t_Cl | Cl- [boundary] <=> Cl- [cytosol] | several | - | - | -
t_Sulfate | Sulfate [boundary] <=> Sulfate [cytosol] | several | - | - | -
t_Cu2+ | Cu2+ [boundary] <=> Cu2+ [cytosol] | several | - | - | -
t_Mg | Mg [boundary] <=> Mg [cytosol] | several | - | - | -
t_Ca2+ | Ca2+ [boundary] <=> Ca2+ [cytosol] | several | - | - | -
t_NH3 | NH3 [boundary] <=> NH3 [cytosol] | several | - | - | -
t_H2O | H2O [boundary] <=> H2O [cytosol] | several | - | - | -
t_Biomass | Biomass [boundary] <=> Biomass [cytosol] | several | - | - | -
t_Butyrate | Butyrate [boundary] <=> Butyrate [cytosol] | several | - | - | -
t_D-Lactate | D-Lactate [boundary] <=> D-Lactate [cytosol] | several | - | - | -
t_Ethanol | Ethanol [boundary] <=> Ethanol [cytosol] | several | - | - | -
t_Formate | Formate [boundary] <=> Formate [cytosol] | several | - | - | -
t_H2 | H2 [boundary] <=> H2 [cytosol] | several | - | - | -
t_L-Lactate | L-Lactate [boundary] <=> L-Lactate [cytosol] | several | - | - | -
t_Nitrite | Nitrite [boundary] <=> Nitrite [cytosol] | several | - | - | -
t_Phosphate | Phosphate [boundary] <=> Phosphate [cytosol] | several | - | - | -
t_Propionate | Propionate [boundary] <=> Propionate [cytosol] | several | - | - | -
t_O2 | O2 [boundary] <=> O2 [cytosol] | several | - | - | -
t_D-Glucose | D-Glucose [boundary] <=> D-Glucose [cytosol] | several | - | - | -
t_CO2 | CO2 [boundary] <=> CO2 [cytosol] | several | - | - | -
t_Acetate | Acetate [boundary] <=> Acetate [cytosol] | several | - | - | -
t_Succinate | Succinate [boundary] <=> Succinate [cytosol] | several | - | - | -
t_(S,S)-2,3-Butanediol | (S,S)-2,3-Butanediol [boundary] <=> (S,S)-2,3-Butanediol [cytosol] | several | - | - | -
t_BDOH | BDOH [boundary] <=> BDOH [cytosol] | several | - | - | -
t_H2S | H2S [boundary] <=> H2S [cytosol] | several | - | - | -
t_Fe2 | Fe2+ [boundary] <=> Fe2+ [cytosol] | several | - | - | -
t_fe3 | fe3 [boundary] <=> fe3 [cytosol] | several | - | - | -
t_Acetaldehyde | Acetaldehyde [boundary] <=> Acetaldehyde [cytosol] | several | - | - | -
t_Adenosine | Adenosine [boundary] <=> Adenosine [cytosol] | several | - | - | -
t_AMP | AMP [boundary] <=> AMP [cytosol] | several | - | - | -
t_Amylotriose | Amylotriose [boundary] <=> Amylotriose [cytosol] | several | - | - | -
t_BIOT | BIOT [boundary] <=> BIOT [cytosol] | several | - | - | -
t_Choline | Choline [boundary] <=> Choline [cytosol] | several | - | - | -
t_Cytidine | Cytidine [boundary] <=> Cytidine [cytosol] | several | - | - | -
t_Cytosine | Cytosine [boundary] <=> Cytosine [cytosol] | several | - | - | -
t_DAlanine | D-Alanine [boundary] <=> D-Alanine [cytosol] | several | - | - | -
t_Deoxyadenosine | Deoxyadenosine [boundary] <=> Deoxyadenosine [cytosol] | several | - | - | -
t_Deoxyguanosine | Deoxyguanosine [boundary] <=> Deoxyguanosine [cytosol] | several | - | - | -
t_Deoxyinosine | Deoxyinosine [boundary] <=> Deoxyinosine [cytosol] | several | - | - | -
t_Deoxyuridine | Deoxyuridine [boundary] <=> Deoxyuridine [cytosol] | several | - | - | -
t_DRibose | D-Ribose [boundary] <=> D-Ribose [cytosol] | several | - | - | -
t_DSerine | D-Serine [boundary] <=> D-Serine [cytosol] | several | - | - | -
t_Glycerol | Glycerol [boundary] <=> Glycerol [cytosol] | several | - | - | -
t_GSH | GSH [boundary] <=> GSH [cytosol] | several | - | - | -
t_Guanine | Guanine [boundary] <=> Guanine [cytosol] | several | - | - | -
t_H2S2O3 | H2S2O3 [boundary] <=> H2S2O3 [cytosol] | several | - | - | -
t_Heme | Heme [boundary] <=> Heme [cytosol] | several | - | - | -
t_Homocysteine | Homocysteine [boundary] <=> Homocysteine [cytosol] | several | - | - | -
t_HYXN | HYXN [boundary] <=> HYXN [cytosol] | several | - | - | -
t_Inosine | Inosine [boundary] <=> Inosine [cytosol] | several | - | - | -
t_LACT | LACT [boundary] <=> LACT [cytosol] | several | - | - | -
t_LAlanine | L-Alanine [boundary] <=> L-Alanine [cytosol] | several | - | - | -
t_LArginine | L-Arginine [boundary] <=> L-Arginine [cytosol] | several | - | - | -
t_LAsparagine | L-Asparagine [boundary] <=> L-Asparagine [cytosol] | several | - | - | -
t_LAspartate | L-Aspartate [boundary] <=> L-Aspartate [cytosol] | several | - | - | -
t_LCysteine | L-Cysteine [boundary] <=> L-Cysteine [cytosol] | several | - | - | -
t_LGlutamate | L-Glutamate [boundary] <=> L-Glutamate [cytosol] | several | - | - | -
t_LGlutamine | L-Glutamine [boundary] <=> L-Glutamine [cytosol] | several | - | - | -
t_LHistidine | L-Histidine [boundary] <=> L-Histidine [cytosol] | several | - | - | -
t_LInositol | L-Inositol [boundary] <=> L-Inositol [cytosol] | several | - | - | -
t_LIsoleucine | L-Isoleucine [boundary] <=> L-Isoleucine [cytosol] | several | - | - | -
t_LLeucine | L-Leucine [boundary] <=> L-Leucine [cytosol] | several | - | - | -
t_LLysine | L-Lysine [boundary] <=> L-Lysine [cytosol] | several | - | - | -
t_LMethionine | L-Methionine [boundary] <=> L-Methionine [cytosol] | several | - | - | -
t_LPhenylalanine | L-Phenylalanine [boundary] <=> L-Phenylalanine [cytosol] | several | - | - | -
t_LThreonine | L-Threonine [boundary] <=> L-Threonine [cytosol] | several | - | - | -
t_LTryptophan | L-Tryptophan [boundary] <=> L-Tryptophan [cytosol] | several | - | - | -
t_LTyrosine | L-Tyrosine [boundary] <=> L-Tyrosine [cytosol] | several | - | - | -
t_LValine | L-Valine [boundary] <=> L-Valine [cytosol] | several | - | - | -
t_Maltose | Maltose [boundary] <=> Maltose [cytosol] | several | - | - | -
t_Niacin | Niacin [boundary] <=> Niacin [cytosol] | several | - | - | -
t_Ornithine | Ornithine [boundary] <=> Ornithine [cytosol] | several | - | - | -
t_PPi | PPi [boundary] <=> PPi [cytosol] | several | - | - | -
t_Pyridoxol | Pyridoxol [boundary] <=> Pyridoxol [cytosol] | several | - | - | -
t_XAN | XAN [boundary] <=> XAN [cytosol] | several | - | - | -
t_(R)3Hydroxybutanoate | (R)-3-Hydroxybutanoate [boundary] <=> (R)-3-Hydroxybutanoate [cytosol] | several | - | - | -
t_1,3Propanediol | 1,3-Propanediol [boundary] <=> 1,3-Propanediol [cytosol] | several | - | - | -
t_5Deoxyadenosine | 5'-Deoxyadenosine [boundary] <=> 5'-Deoxyadenosine [cytosol] | several | - | - | -
t_Acetoacetate | Acetoacetate [boundary] <=> Acetoacetate [cytosol] | several | - | - | -
t_Calomide | Calomide [boundary] <=> Calomide [cytosol] | several | - | - | -
t_Cbl | Cbl [boundary] <=> Cbl [cytosol] | several | - | - | -
t_Citrate | Citrate [boundary] <=> Citrate [cytosol] | several | - | - | -
t_CysGly | Cys-Gly [boundary] <=> Cys-Gly [cytosol] | several | - | - | -
t_Dulcose | Dulcose [boundary] <=> Dulcose [cytosol] | several | - | - | -
t_Glycine | Glycine [boundary] <=> Glycine [cytosol] | several | - | - | -
t_Glycolaldehyde | Glycolaldehyde [boundary] <=> Glycolaldehyde [cytosol] | several | - | - | -
t_LProline | L-Proline [boundary] <=> L-Proline [cytosol] | several | - | - | -
t_Maltohexaose | Maltohexaose [boundary] <=> Maltohexaose [cytosol] | several | - | - | -
t_Methanol | Methanol [boundary] <=> Methanol [cytosol] | several | - | - | -
t_NAcetylDglucosamine | N-Acetyl-D-glucosamine [boundary] <=> N-Acetyl-D-glucosamine [cytosol] | several | - | - | -
t_PM | PM [boundary] <=> PM [cytosol] | several | - | - | -
t_Putrescine | Putrescine [boundary] <=> Putrescine [cytosol] | several | - | - | -
t_Pyridoxal | Pyridoxal [boundary] <=> Pyridoxal [cytosol] | several | - | - | -
t_Riboflavin | Riboflavin [boundary] <=> Riboflavin [cytosol] | several | - | - | -
t_Sorbitol | Sorbitol [boundary] <=> Sorbitol [cytosol] | several | - | - | -
t_Spermidine | Spermidine [boundary] <=> Spermidine [cytosol] | several | - | - | -
t_Sucrose | Sucrose [boundary] <=> Sucrose [cytosol] | several | - | - | -
t_Taurine | Taurine [boundary] <=> Taurine [cytosol] | several | - | - | -
t_Thiamin | Thiamin [boundary] <=> Thiamin [cytosol] | several | - | - | -
t_Tryptamine | Tryptamine [boundary] <=> Tryptamine [cytosol] | several | - | - | -
t_Tyramine | Tyramine [boundary] <=> Tyramine [cytosol] | several | - | - | -
t_Uracil | Uracil [boundary] <=> Uracil [cytosol] | several | - | - | -
t_Uridine | Uridine [boundary] <=> Uridine [cytosol] | several | - | - | -
t_Mn2+ | Mn2+ [boundary] <=> Mn2+ [cytosol] | several | - | - | -
t_Formaldehyde | Formaldehyde [boundary] <=> Formaldehyde [cytosol] | several | - | - | -
t_Fumarate | Fumarate [boundary] <=> Fumarate [cytosol] | several | - | - | -
t_Oxidized glutathione | Oxidized glutathione [boundary] <=> Oxidized glutathione [cytosol] | several | - | - | -
t_Adenine | Adenine [boundary] <=> Adenine [cytosol] | several | - | - | -
t_Nicotinamide | Nicotinamide [boundary] <=> Nicotinamide [cytosol] | several | - | - | -
t_Co2+ | Co2+ [boundary] <=> Co2+ [cytosol] | several | - | - | -
t_D-Glutamate | D-Glutamate [boundary] <=> D-Glutamate [cytosol] | several | - | - | -
t_Chorismate | Chorismate [boundary] <=> Chorismate [cytosol] | several | - | - | -
t_Folate | Folate [boundary] <=> Folate [cytosol] | several | - | - | -
t_Siroheme | Siroheme [boundary] <=> Siroheme [cytosol] | several | - | - | -
t_Selenate | Selenate [boundary] <=> Selenate [cytosol] | several | - | - | -
t_Menaquinone 7 | Menaquinone 7 [boundary] <=> Menaquinone 7 [cytosol] | several | - | - | -
rxn13727: NADH dehydrogenase (menaquinone-7 & 4 protons) | NADH [cytosol] + 5 H+ [cytosol] + Menaquinone 7 [cytosol] => NAD [cytosol] + mql7 [cytosol] + 4 H+ [extracellularC] | several | 1.6.5.3 | - | -
rxn12665: NADH dehydrogenase (Menaquinone 7 & 2 protons) | NADH [cytosol] + 3 H+ [cytosol] + Menaquinone 7 [cytosol] => NAD [cytosol] + mql7 [cytosol] + 2 H+ [extracellularC] | several | - | - | -
t_2-Demethylmenaquinone 8 | 2-Demethylmenaquinone 8 [boundary] <=> 2-Demethylmenaquinone 8 [cytosol] | several | - | - | -
rxn08974: NADH dehydrogenase (demethylmenaquinone-8 & 3 protons) (periplasm) | NADH [cytosol] + 2-Demethylmenaquinone 8 [cytosol] + H+ [extracellularC] => NAD [cytosol] + 2-Demethylmenaquinol 8 [cytosol] | several | 1.6.5.3 | - | -
rxn10124: NADH dehydrogenase (demethylmenaquinone-8 & 2.8 protons) | NADH [cytosol] + 3.8 H+ [cytosol] + 2-Demethylmenaquinone 8 [cytosol] => NAD [cytosol] + 2-Demethylmenaquinol 8 [cytosol] + 2.8 H+ [extracellularC] | several | 1.6.5.3 | - | -
t_Menaquinone 8 | Menaquinone 8 [boundary] <=> Menaquinone 8 [cytosol] | several | - | - | -
rxn08973: NADH dehydrogenase (menaquinone-8 & 3 protons) (periplasm) | NADH [cytosol] + 4 H+ [cytosol] + Menaquinone 8 [cytosol] => NAD [cytosol] + Menaquinol 8 [cytosol] + 3 H+ [extracellularC] | several | 1.6.5.3 | - | -
rxn10123: NADH dehydrogenase (menaquinone-8 & 2 protons) | NADH [cytosol] + 3 H+ [cytosol] + Menaquinone 8 [cytosol] => NAD [cytosol] + Menaquinol 8 [cytosol] + 2 H+ [extracellularC] | several | 1.6.5.3 | - | -
t_Ubiquinone-8 | Ubiquinone-8 [boundary] <=> Ubiquinone-8 [cytosol] | several | - | - | -
t_2-Oxobutyrate | 2-Oxobutyrate [boundary] <=> 2-Oxobutyrate [cytosol] | several | - | - | -
t_3MOP | 3MOP [boundary] <=> 3MOP [cytosol] | several | - | - | -
t_ABEE | ABEE [boundary] <=> ABEE [cytosol] | several | - | - | -
t_Glycerol-3-phosphate | Glycerol-3-phosphate [boundary] <=> Glycerol-3-phosphate [cytosol] | several | - | - | -
t_H+ | H+ [boundary] <=> H+ [cytosol] | several | - | - | -
t_indol | indol [boundary] <=> indol [cytosol] | several | - | - | -
t_Nicotinamide ribonucleotide | Nicotinamide ribonucleotide [boundary] <=> Nicotinamide ribonucleotide [cytosol] | several | - | - | -
t_PAN | PAN [boundary] <=> PAN [cytosol] | several | - | - | -
t_Pyridoxal phosphate | Pyridoxal phosphate [boundary] <=> Pyridoxal phosphate [cytosol] | several | - | - | -
t_Zn2+ | Zn2+ [boundary] <=> Zn2+ [cytosol] | several | - | - | -
t_1,2-Diacyl-sn-glycerol dioctadecanoyl | 1,2-Diacyl-sn-glycerol dioctadecanoyl [boundary] <=> 1,2-Diacyl-sn-glycerol dioctadecanoyl [cytosol] | several | - | - | -
t_meso-2,6-Diaminopimelate | meso-2,6-Diaminopimelate [boundary] <=> meso-2,6-Diaminopimelate [cytosol] | several | - | - | -
t_L-Serine | L-Serine [boundary] <=> L-Serine [cytosol] | several | - | - | -
t_D-Fructose | D-Fructose [boundary] <=> D-Fructose [cytosol] | several | - | - | -
t_D-Mannose | D-Mannose [boundary] <=> D-Mannose [cytosol] | several | - | - | -
t_Oxalate | Oxalate [boundary] <=> Oxalate [cytosol] | several | - | - | -
t_D-Mannitol | D-Mannitol [boundary] <=> D-Mannitol [cytosol] | several | - | - | -
t_beta D-Galactose | beta D-Galactose [boundary] <=> beta D-Galactose [cytosol] | several | - | - | -
t_L-Fucose | L-Fucose [boundary] <=> L-Fucose [cytosol] | several | - | - | -
t_Starch | Starch [boundary] <=> Starch [cytosol] | several | - | - | -
t_octanoate | octanoate [boundary] <=> octanoate [cytosol] | several | - | - | -
t_Linolenate | Linolenate [boundary] <=> Linolenate [cytosol] | several | - | - | -
t_Amylose | Amylose [boundary] <=> Amylose [cytosol] | several | - | - | -
t_Linoleate | Linoleate [boundary] <=> Linoleate [cytosol] | several | - | - | -
t_Isovaleric_acid | Isovaleric acid [boundary] <=> Isovaleric acid [cytosol] | several | - | - | -
t_H2O2 | H2O2 [boundary] <=> H2O2 [cytosol] | several | - | - | -
rxn08972: NADH dehydrogenase (ubiquinone-8 & 3 protons) (periplasm) | NADH [cytosol] + 4 H+ [cytosol] + Ubiquinone-8 [cytosol] => NAD [cytosol] + Ubiquinol-8 [cytosol] + 3 H+ [extracellularC] | several | 1.6.5.3 | - | -
rxn06111: NADH:ubiquinone oxidoreductase | QH2 [cytosol] => Q [cytosol] + 2 H+ [extracellularC] | several | 1.6.5.3, 1.6.99.3 | - | -
rxn13726: NADH dehydrogenase (ubiquinone-8 & 4 protons) | NADH [cytosol] + 5 H+ [cytosol] + Ubiquinone-8 [cytosol] => NAD [cytosol] + Ubiquinol-8 [cytosol] + 4 H+ [extracellularC] | several | 1.6.5.3 | - | -
rxn13729: NADH dehydrogenase (methylmenaquinone-7 & 4 protons) | NADH [cytosol] + 5 H+ [cytosol] + methylmenaquinone 7 [cytosol] => NAD [cytosol] + methymenaquinol 7 [cytosol] + 4 H+ [extracellularC] | several | 1.6.5.3 | - | -
rxn10122: NADH dehydrogenase (ubiquinone-8 & 3.5 protons) | NADH [cytosol] + 4.5 H+ [cytosol] + Ubiquinone-8 [cytosol] => NAD [cytosol] + Ubiquinol-8 [cytosol] + 3.5 H+ [extracellularC] | several | 1.6.5.3 | - | -
t_Sulfite | Sulfite [boundary] <=> Sulfite [cytosol] | several | - | - | -
t_Nitrogen | N2 [boundary] <=> N2 [cytosol] | several | - | - | -